Chlorocyclohexane and chlorobenzene degradation in unclassified Ruminococcaceae (metagenomic species pangenome msp_0393)
Subsystem of Gut microbiome atlas model msp_0393, a genome-scale metabolic model of unclassified Ruminococcaceae (metagenomic species pangenome msp_0393). It holds 5 reactions.
The model file names no subsystems; reactions are grouped by the subsystem or pathway that their identifiers have in BiGG, VMH, KEGG or MetaCyc, so a group may be only a fragment of its pathway.

1. Chloroacetic acid halidohydrolase (rxn03599), EC 3.8.1.2, 3.8.1.3
   H2O + Chloroacetic acid <=> H+ + Cl- + Glycolate  (cytosol)

2. 1,3,4,6-Tetrachloro-1,4-cyclohexadiene chlorohydrolase (rxn03670), EC 3.8.1.5
   H2O + 1,3,4,6-Tetrachloro-1,4-cyclohexadiene <=> H+ + Cl- + 2,4,5-Trichloro-2,5-cyclohexadiene-1-ol  (cytosol)

3. rxn03671, EC 3.8.1.5
   H2O + 2,4,5-Trichloro-2,5-cyclohexadiene-1-ol <=> H+ + Cl- + 2,5-Dichloro-2,5-cyclohexadiene-1,4-diol  (cytosol)

4. beta-hexachlorocyclohexane halidohydrolase (rxn07484), EC 3.8.1.5
   H2O + beta-BHC <=> H+ + Cl- + beta-2,3,4,5,6-Pentachlorocyclohexanol  (cytosol)

5. beta-2,3,4,5,6-Pentachlorocyclohexanol halidohydrolase (rxn07485), EC 3.8.1.5
   H2O + beta-2,3,4,5,6-Pentachlorocyclohexanol <=> H+ + Cl- + beta-2,3,5,6-Tetrachloro-1,4-cyclohexanediol  (cytosol)